# Phytohormone action > cytokinin > perception and signal transduction

Organism: Solanum tuberosum
Source: MapMan bin assignment (Mercator4 v7, UniTato)

Phytohormone action > cytokinin > perception and signal transduction > histidine-aspartate phosphorelay signal transduction (39):
- PGSC0003DMG400039122
- PGSC0003DMG400043646
- Soltu.DM.01G020310
- Soltu.DM.01G023450
- Soltu.DM.01G037840
- Soltu.DM.02G014240
- Soltu.DM.02G023620
- Soltu.DM.03G014390
- Soltu.DM.03G016790
- Soltu.DM.03G027640
- Soltu.DM.03G030780
- Soltu.DM.03G035730
- Soltu.DM.03G035760
- Soltu.DM.04G003420
- Soltu.DM.04G003490
- Soltu.DM.04G012400
- Soltu.DM.05G007070
- Soltu.DM.05G010540
- Soltu.DM.05G011970
- Soltu.DM.05G024870
- Soltu.DM.06G011620
- Soltu.DM.06G011930
- Soltu.DM.06G034910
- Soltu.DM.07G000240
- Soltu.DM.07G015760
- Soltu.DM.08G014610
- Soltu.DM.08G018330
- Soltu.DM.10G027680
- Soltu.DM.10G027810
- Soltu.DM.11G006110
- Soltu.DM.11G013740
- Soltu.DM.11G021560
- Soltu.DM.11G023770
- Soltu.DM.11G025400
- Soltu.DM.12G001580
- Soltu.DM.12G015090
- Soltu.DM.12G027730
- Sotub11g028050
- Sotub11g028070

10 > 4 > 2 > 2 (16):
PGSC0003DMG400034583, PGSC0003DMG400036561, PGSC0003DMG400038932, PGSC0003DMG400040856, Soltu.DM.01G034620, Soltu.DM.03G022940, Soltu.DM.03G034070, Soltu.DM.04G001950, Soltu.DM.05G003020, Soltu.DM.05G003250, Soltu.DM.06G013640, Soltu.DM.06G032890, Soltu.DM.08G028690, Sotub01g009640, Sotub01g009660, Sotub01g009670

10 > 4 > 2 > 4 (8):
Soltu.DM.04G001370, Soltu.DM.05G002530, Soltu.DM.05G008810, Soltu.DM.06G029490, Soltu.DM.08G029870, Soltu.DM.09G001760, Soltu.DM.09G021110, Soltu.DM.11G022330

Identifier: 10.4.2
Parent bin: Phytohormone action > cytokinin
Child terms with annotated genes: Phytohormone action > cytokinin > perception and signal transduction > histidine-aspartate phosphorelay signal transduction (39); 10 > 4 > 2 > 2 (16); 10 > 4 > 2 > 4 (8)
